Organism: Glycine max
Source: MapMan bin assignment (PLAZA 5.0)

Component IMP1 (5):
- LOC100805997 (mitochondrial inner membrane protease subunit 1)
- LOC100807792 (mitochondrial inner membrane protease subunit 1)
- LOC100818627 (mitochondrial inner membrane protease subunit 1)
- LOC100527597 (uncharacterized LOC100527597)
- LOC100526949 (uncharacterized LOC100526949)

Component IMP2 (2):
LOC100499932, LOC100527429

MapMan bin: Protein modification > targeting peptide maturation > mitochondrion > IMP inner mitochondrial membrane signal peptidase heterodimer
Identifier: 18.11.2.1
Parent bin: Protein modification > targeting peptide maturation > mitochondrion
Child terms with annotated genes: Protein modification > targeting peptide maturation > mitochondrion > IMP inner mitochondrial membrane signal peptidase heterodimer > component IMP1 (5); Protein modification > targeting peptide maturation > mitochondrion > IMP inner mitochondrial membrane signal peptidase heterodimer > component IMP2 (2)
